Cytokine-cytokine receptor interaction
Pan troglodytes pathway, WikiPathways WP5473
This pathway was inferred from Homo sapiens pathway WP5473.gpml (WP5473_r140922) with a 92.0% conversion rate.
Classified as: signaling pathway; cytokine mediated signaling pathway

Interactions between cytokines and their receptors.  Derived from KEGG, https://www.kegg.jp/entry/pathway+map04060.

Steps of the pathway (the order is not curated; it follows the arrows of the diagram):
1. (CXCL1, CXCL5, CXCL6, CXCL8) binds CXCR1
2. (CXCL1, CXCL5, CXCL6, CXCL8) binds CXCR2
3. (IFNA2, IFNB1, IFNW1, IFNK, IFNT1) binds (IFNAR1, IFNAR2)
4. CCL1 binds CCR8
5. CCL1 binds ACKR4
6. IL6 binds (IL6R, IL6ST)
7. TNF binds TNFRSF1A
8. TNF binds TNFRSF1B
9. (TGFB1, TGFB2, TGFB3) binds (TGFBR1, TGFBR2)
10. (TGFB1, TGFB2, TGFB3) binds (ACVRL1, TGFBR2)
11. LTA binds TNFRSF1A
12. LTA binds TNFRSF1B
13. LTA binds LTBR
14. LTA binds TNFRSF14
15. IL2 binds (IL2RA, IL2RB, IL2RG)
16. IL2 binds (IL2RA, IL2RB)
17. CCL25 binds CCR9
18. IL11 binds (IL11RA, IL6ST)
19. LTB binds LTBR
20. (CCL19, CCL21) binds ACKR4
21. (CCL19, CCL21) binds CCR7
22. TNFSF14 binds LTBR
23. TNFSF14 binds TNFRSF14
24. TNFSF14 binds TNFRSF25
25. (BMPR2, BMP4, GDF5, GDF6, GDF7) binds (BMPR1A, ACVR2A)
26. (BMPR2, BMP4, GDF5, GDF6, GDF7) binds (BMPR1A, ACVR2B)
27. (BMPR2, BMP4, GDF5, GDF6, GDF7) binds (BMPR1A, BMPR2)
28. (BMPR2, BMP4, GDF5, GDF6, GDF7) binds (BMPR1B, ACVR2A)
29. (BMPR2, BMP4, GDF5, GDF6, GDF7) binds (BMPR1B, BMPR2)
30. (CXCL2, CXCL3, PPBP) binds CXCR2
31. IFNG binds (IFNGR1, IFNGR2)
32. GDF15 binds (?, TGFBR2)
33. IL12 binds (IL12RB1, IL12RB2)
34. IL4 binds (IL4R, IL2RG)
35. (CCL3L1, CCL4, CCL4L1, CCL4L2) binds CCR5
36. FASLG binds TNFRSF25
37. FASLG binds FAS
38. (GDF2, BMP10) binds (ACVRL1, ACVR2A)
39. (GDF2, BMP10) binds (ACVRL1, BMPR2)
40. IL23A binds (IL23R, IL12RB1)
41. IL7 binds (IL7R, IL2RG)
42. (PF4, PF4V1, CXCL9, CXCL10, CXCL11) binds CXCL3
43. TNFSF15 binds TNFRSF25
44. (IL1A, IL2A) binds (IL1R1, IL1RAP)
45. IL27 binds (IL27RA, IL6ST)
46. IL9 binds (IL9R, IL2RG)
47. IL1RN binds IL1R2
48. INHA binds ACVR2A
49. (CCL17, CCL22) binds CCR4
50. TNFSF10 binds TNFRSF10A
51. TNFSF10 binds TNFRSF10B
52. TNFSF10 binds TNFRSF10C
53. TNFSF10 binds DCR2
54. (IL36RN, IL36A, IL1F8, IL36G, IL1F10 (IL38)) binds (IL1RL2 (IL36R), IL18RAP)
55. IL31 binds (IL31RA, IL6ST)
56. BMP3 binds ACVR2B
57. BMP15 binds (BMPR1B, BMPR2)
58. IL15 binds (IL15RA, IL2RB, IL2RG)
59. CXCL13 binds CXCL3
60. CXCL13 binds CXCR5
61. CCL5 binds CCR4
62. CCL5 binds CCR5
63. ? binds TNFRSF21
64. IL35 binds (IL12RB2, IL6ST)
65. GDF10 binds (ACVR1B, ACVR2A)
66. IL21 binds (IL21R, IL2RG)
67. CXCL12 binds CXCR4
68. CXCL12 binds ACKR3
69. CCL3 binds CCR5
70. CCL3 binds CCR1
71. GDF11 binds (TGFBR1, ACVR2A)
72. GDF11 binds (TGFBR1, ACVR2B)
73. GDF11 binds (ACVR1B, ACVR2A)
74. GDF11 binds (ACVR1B, ACVR2B)
75. (CLCF1, CNTF) binds (CNTFR, LIFR, IL6ST)
76. EDA binds EDAR
77. (IL1F7, IL18) binds (IL18R1, IL18RAP)
78. TSLP binds (IL21R, IL2RG)
79. MSTN binds (TGFBR1, ACVR2B)
80. MSTN binds ACVR1B
81. CXCL16 binds CXCR6
82. CCL8 binds CCR5
83. CCL8 binds ACKR4
84. CCL8 binds CCR2
85. EDA binds EDA2R
86. INHBA binds (ACVR1B, ACVR2A)
87. INHBA binds (ACVR1B, ACVR2B)
88. CXCL14 binds ?
89. (CCL9, CCL14, CCL16, CCL23) binds CCR1
90. IL33 binds (ST2, IL1RAP)
91. NFIC binds (CNTFR, LIFR, IL6ST)
92. NGF binds NGFR
93. IL3 binds (IL3RA, CSF2RB)
94. (INHBB, GDF1, GDF3, NODAL) binds (ACVR1B, ACVR2A)
95. (INHBB, GDF1, GDF3, NODAL) binds (ACVR1B, ACVR2B)
96. (INHBB, GDF1, GDF3, NODAL) binds (ACVR1C, ACVR2A)
97. (INHBB, GDF1, GDF3, NODAL) binds (ACVR1C, ACVR2B)
98. CXCL15 binds ?
99. (BMP5, BMP6, BMP7, BMP8B) binds (ACVR1, ACVR2A)
100. (BMP5, BMP6, BMP7, BMP8B) binds (ACVR1, ACVR2B)
101. (BMP5, BMP6, BMP7, BMP8B) binds (ACVR1, BMPR2)
102. (BMP5, BMP6, BMP7, BMP8B) binds (BMPR1A, ACVR2A)
103. (BMP5, BMP6, BMP7, BMP8B) binds (BMPR1A, ACVR2B)
104. (BMP5, BMP6, BMP7, BMP8B) binds (BMPR1A, BMPR2)
105. (BMP5, BMP6, BMP7, BMP8B) binds (BMPR1B, ACVR2A)
106. (BMP5, BMP6, BMP7, BMP8B) binds (BMPR1B, ACVR2B)
107. (BMP5, BMP6, BMP7, BMP8B) binds (BMPR1B, BMPR2)
108. LIF binds (CNTFR, LIFR)
109. CXCL17 binds ?
110. TNFSF11 binds TNFRSF11B
111. TNFSF11 binds TNFRSF11A
112. IL5 binds (IL5RA, CSF2RB)
113. IL17A binds IL17RA
114. TNFSF12 binds TNFRSF12A
115. CNTF binds (CNTFR, LIFR)
116. CCL15 binds CCR1
117. CCL15 binds CCR3
118. CSF2 binds (CSF2RA, CSF2RB)
119. CD70 binds CD27
120. NFIC binds (CNTFR, LIFR)
121. IL17B binds IL17RB
122. (XCL1 (LOC469572), XCL2 (LOC469572)) binds XCR1
123. CCL13 binds CCR1
124. CCL13 binds CCR3
125. CCL13 binds ACKR4
126. CCL13 binds CCR2
127. CD30L binds TNFRSF8
128. GDF9 binds (ACVR1C, ACVR2B)
129. IL17C binds IL25
130. CD40LG binds CD40
131. (CCL6, CCL7) binds CCR1
132. (CCL6, CCL7) binds CCR3
133. (CCL6, CCL7) binds CCR2
134. IL17D binds ?
135. INHBC binds ?
136. IL4 binds IL4R
137. IL4 binds (IL4R, IL13RA1)
138. IL4 binds (IL4R, IL13RA2)
139. TNFSF9 binds TNFRSF9
140. INHBE binds ?
141. TNFSF4 binds TNFRSF4
142. IL25 binds IL17RA
143. CX3CL1 binds CX3CR1
144. IL13 binds (IL4R, IL13RA1)
145. IL13 binds (IL4R, IL13RA2)
146. IL13 binds IL3RA
147. IL13 binds IL13RA2
148. IL10 binds (IL10RA, IL10RB)
149. (CCL2, CCL12) binds CCR2
150. GITRL binds TNFRSF18
151. AMH binds (ACVR1, AMHR2)
152. AMH binds (BMPR1A, AMHR2)
153. IL19 binds (IL20RA, IL20RB)
154. ANP32B binds TNFRSF17
155. ANP32B binds TNFRSF13B
156. (CCL11, CCL24, CCL26) binds CCR3
157. TNFSF13B binds TNFRSF17
158. TNFSF13B binds TNFRSF13B
159. TNFSF13B binds TNFRSF13C
160. (IL20, IL24) binds (IL22RA1, IL20RB)
161. IL1RN binds ?
162. ? binds TNFRSF19
163. EPO binds EPOR
164. IL34 binds CSF1R
165. IL22 binds (IL22RA1, IL20RB (IL10RB))
166. ? binds RELT
167. CCL27 binds CCR10
168. GH1 binds GHR
169. GH2 binds GHR
170. CCL28 binds CCR10
171. IL26 binds (IL10RB, IL20RA)
172. PRL binds PRLR
173. CCL18 binds ?
174. (IL28B, IL28A, IFNL1) binds (IL10RB, IFNLR1)
175. TPO binds MPL
176. CCL20 binds CCR6
177. CSF3 binds CSF3R
178. LEP binds LEPR

Also drawn, without a connecting line: CCR3; IL17F; IL17RC; IL17RB; CSF1

Gene products (255): CCL1, CCR8, CCL25, CCR9, CCL19, ACKR4, CCR7, CCL21, CCL4, CCL4L2, CCL5, CCL3, CCL8, CCL15, CCL13, CCL7, CCL2, CCL11, CCL24, CCL26, CCL27, CCL28, CCL18, CCL20, CCR4, CCR5, CCR3, CCR2, CCR1, CCR10, CCR6, CCL17, CCL22, CCL14, CCL16, CCL23, CXCL1, CXCL5, CXCL6, CXCL8, CXCL2, CXCL3, PPBP, PF4, PF4V1, CXCL9, CXCL10, CXCL11, CXCL13, CXCL12, CXCL16, CXCL14, CXCL17, LOC469572, CX3CL1, CXCR1, CXCR2, CXCR5, CXCR4, ACKR3, CXCR6, XCR1, CX3CR1, IL2, IL4, IL7, IL9, IL15, IL21, TSLP, IL3, IL5, CSF2, IL13, EPO, GH1, GH2, PRL, TPO, CSF3, LEP, IL2RA, IL2RB, IL2RG, IL4R, IL7R, IL9R, IL15RA, IL21R, IL3RA, CSF2RB, IL5RA, IL13RA1, IL13RA2, EPOR, GHR, PRLR, MPL, CSF3R, LEPR, IL6, IL6R, IL6ST, IL11, IL11RA, IL12RB1, IL12RB2, IL23A, IL23R, IL27, IL27RA, IL31, IL31RA, CNTFR, LIFR, CLCF1, CNTF, NFIC, LIF, IL10, IL10RA, IL10RB, IL19, IL20RA, IL20RB, IL20, IL24, IL22RA1, IL22, IL26, IL28B, IL28A, IFNL1, IFNLR1, IFNA2, IFNB1, IFNW1, IFNK, IFNG, IFNAR1, IFNAR2, IFNGR1, IFNGR2, IL1A, IL1R1, IL1RAP, IL1R2, IL36RN, IL36A, IL36G, IL38, IL1RN, IL36R, IL18RAP, IL18, IL18R1, IL33, ST2, IL17A, IL17F, IL17RA, IL17RC, IL17RB, IL17B, IL25, IL17C, IL17D, IL34, CSF1, CSF1R, TNF, TNFRSF1A, TNFRSF1B, LTA, LTBR, TNFRSF14, LTB, TNFSF14, TNFRSF25, FASLG, TNFSF15, FAS, TNFSF10, TNFRSF10A, TNFRSF10B, TNFRSF10C, TNFRSF21, EDA, EDAR, EDA2R, NGF, NGFR, TNFRSF11B, TNFSF11, TNFRSF11A, TNFSF12, TNFRSF12A, CD70, CD27, TNFRSF8, CD40LG, CD40, TNFSF9, TNFRSF9, TNFSF4, TNFRSF4, TNFRSF18, ANP32B, TNFSF13B, TNFRSF17, TNFRSF13B, TNFRSF13C, TNFRSF19, RELT, TGFB1, TGFB2, TGFB3, GDF15, GDF2, BMP10, GDF10, GDF11, MSTN, INHBA, INHBB, GDF1, GDF3, NODAL, GDF9, INHBC, INHBE, AMH, INHA, BMP3, TGFBR1, TGFBR2, ACVRL1, ACVR2A, BMPR2, ACVR2B, ACVR1B, ACVR1C, ACVR1, AMHR2, BMPR1A, BMP4, GDF5, GDF6, GDF7, BMP15, BMP5, BMP6, BMP7, BMP8B, BMPR1B

Diagram labels: Chemokines; Class I helical cytokines; TNF family; TGFB family; CC subfamily; CXC subfamily; Gamma-chain utilizing; IL6- / IL12-like; Interferon family; IL1-like cytokines; EDA-A1; EDA-A2; IL4-like; IL17-like cytokines; C subfamily; Class II helical cytokines; IL10- / IL28-like; CX3C subfamily; Non-classified; Prolactin family
References:
- Fischer P et al. (2007) Survival pathways in hypertrophy and heart failure: the gp130-STAT3 axis. Basic Res Cardiol. PMID 17530315
- Iwakura Y et al. (2011) Functional specialization of interleukin-17 family members. Immunity. PMID 21349428
- Lopetuso LR et al. (2013) Opposing Functions of Classic and Novel IL-1 Family Members in Gut Health and Disease. Front Immunol. PMID 23847622
- Zhang Q et al. (2008) Structures and biological functions of IL-31 and IL-31 receptors. Cytokine Growth Factor Rev. PMID 18926762
- Meenhuis A et al. (2011) The deubiquitinating enzyme DUB2A enhances CSF3 signalling by attenuating lysosomal routing of the CSF3 receptor. Biochem J. PMID 21155715
- Aggarwal BB (2003) Signalling pathways of the TNF superfamily: a double-edged sword. Nat Rev Immunol. PMID 12949498
- Brocker C et al. (2010) Evolutionary divergence and functions of the human interleukin (IL) gene family. Hum Genomics. PMID 21106488
- Turner MD et al. (2014) Cytokines and chemokines: At the crossroads of cell signalling and inflammatory disease. Biochim Biophys Acta. PMID 24892271
- de Weerd NA et al. (2012) The interferons and their receptors--distribution and regulation. Immunol Cell Biol. PMID 22410872
- Ashkenazi A (2002) Targeting death and decoy receptors of the tumour-necrosis factor superfamily. Nat Rev Cancer. PMID 12189384
- Richards CD (2013) The enigmatic cytokine oncostatin m and roles in disease. ISRN Inflamm. PMID 24381786
- Allan SM et al. (2005) Interleukin-1 and neuronal injury. Nat Rev Immunol. PMID 16034365
- Akdis M et al. (2016) Interleukins (from IL-1 to IL-38), interferons, transforming growth factor β, and TNF-α: Receptors, functions, and roles in diseases. J Allergy Clin Immunol. PMID 27577879
- Boulanger MJ et al. (2004) Shared cytokine signaling receptors: structural insights from the gp130 system. Adv Protein Chem. PMID 15500860
- Mueller TD et al. (2012) Promiscuity and specificity in BMP receptor activation. FEBS Lett. PMID 22710174
- Seeger P et al. (2015) The TGF-β superfamily in dendritic cell biology. Cytokine Growth Factor Rev. PMID 26115564
- Wakefield LM et al. (2013) Beyond TGFβ: roles of other TGFβ superfamily members in cancer. Nat Rev Cancer. PMID 23612460